Organism: Morus notabilis
Source: PlantRegMap
Method: promoter motif matches that lie in conserved elements or pass the FunTFBS conservation filter

Targets with a functional binding site (FunTFBS) (20):
L484_010482 L484_012054 L484_003413 hypothetical L484_013697 L484_026377 L484_010180 L484_018348 L484_005417 L484_004215 L484_002086 L484_006915 L484_026592 L484_010011 L484_027529 L484_013459 L484_024892 L484_009881 L484_025009 L484_006386

Targets with a motif in a conserved element (50):
L484_006632, L484_013424, L484_007870, L484_013337, L484_015454, L484_010258, L484_006302, L484_023296, L484_015596, L484_023471, L484_013937, L484_007435, L484_017686, L484_017162, L484_005610, L484_015121, L484_014078, L484_023973, L484_006290, L484_003817, L484_009214, L484_007436, L484_016759, L484_006993, L484_000999,
L484_026815, L484_010242, L484_005909, L484_014489, L484_018284, L484_021312, L484_001639, L484_019437, L484_014714, L484_025953, L484_015199, L484_020965, L484_015139, L484_004031, L484_012301, L484_009763, L484_004297, L484_025999, L484_026658, L484_004425, L484_005637, L484_001418, L484_001806, L484_009794, L484_013007

Regulon: L484_013145 targets
